Organism: Oryza punctata
Source: OpunctataCyc enzyme list, placed on PMN pathways by enzyme name (computationally predicted pathway/genome database)

Reaction steps:
1. L-phenylalanine => trans-cinnamate + ammonium (EC 4.3.1.25, 4.3.1.24)
   enzyme: phenylalanine ammonia-lyase, encoded by OPUNC01G41510, OPUNC02G22510, OPUNC02G22520, OPUNC02G22530, OPUNC02G22540, OPUNC02G22550, OPUNC02G22560, OPUNC11G20190, OPUNC11G20200, OPUNC04G16580, OPUNC04G16600, OPUNC05G15280
2. H+ + trans-cinnamate + dioxygen + NADPH => H2O + NADP+ + 4-coumarate (EC 1.14.13.11)
   enzyme: cinnamate 4-hydroxylase, encoded by OPUNC01G34240, OPUNC02G14450, OPUNC02G14460, OPUNC05G09990
3. 4-coumarate => (E)-2,4-dihydroxycinnamate (EC 1)
   no enzyme is linked to this step in the database
4. (E)-2,4-dihydroxycinnamate => (Z)-2,4-dihydroxycinnamate (EC 5.2)
   no enzyme is linked to this step in the database
5. (Z)-2,4-dihydroxycinnamate => umbelliferone
   no enzyme is linked to this step in the database
6. umbelliferone => esculetin
   no enzyme is linked to this step in the database
7. S-adenosyl-L-methionine + esculetin => scopoletin + S-adenosyl-L-homocysteine + H+ (EC 2.1.1)
   no enzyme is linked to this step in the database
8. H+ + 4-coumarate + NADPH + dioxygen => trans-caffeate + H2O + NADP+ (EC 1.14.14.96)
   enzyme: 4-coumarte,NADPH:oxygen oxidoreductase (3-hydroxylating), encoded by OPUNC10G04470, OPUNC05G19020
   follows step 2
9. S-adenosyl-L-methionine + trans-caffeate => H+ + ferulate + S-adenosyl-L-homocysteine (EC 2.1.1.68)
   enzyme: caffeate O-methyltransferase, encoded by OPUNC08G03270
10. ferulate + 2-oxoglutarate + dioxygen => (E)-6'-hydroxyferulate + succinate + CO2
   no enzyme is linked to this step in the database
11. (E)-6'-hydroxyferulate => (Z)-6'-hydroxyferulate (EC 5.2)
   no enzyme is linked to this step in the database
12. (Z)-6'-hydroxyferulate => scopoletin
   no enzyme is linked to this step in the database
13. UDP-α-D-glucose + scopoletin => H+ + scopolin + UDP (EC 2.4.1.128)
   no enzyme is linked to this step in the database
   follows step 7
14. esculetin + D-glucopyranose <=> esculin + H2O (EC 2.4.1)
   no enzyme is linked to this step in the database
   follows step 6

Genes (19): OPUNC01G41510, OPUNC02G22510, OPUNC02G22520, OPUNC02G22530, OPUNC02G22540, OPUNC02G22550, OPUNC02G22560, OPUNC11G20190, OPUNC11G20200, OPUNC04G16580, OPUNC04G16600, OPUNC05G15280, OPUNC01G34240, OPUNC02G14450, OPUNC02G14460, OPUNC05G09990, OPUNC10G04470, OPUNC05G19020, OPUNC08G03270

This is the pathway superpathway of scopolin and esculin biosynthesis

Identifier: PWY-7186
Synonyms: post-harvest physiological deterioration hydroxycoumarin and hydrocycoumarin glucoside biosynthesis; PPD hydroxycoumarin and hydrocycoumarin glucoside biosynthesis
Pathway class: Coumarins Biosynthesis
Sub-pathways: phenylpropanoid biosynthesis, initial reactions

Summary (from the reference record of this pathway):
General Background In cassava, rapid post-harvest physiological deterioration (PPD) causes significant losses for farmers each year. Cassava is an important staple food crop in developing countries and serves as the second highest source of calories in sub-Saharan Africa. Unfortunately, around a quarter of the annual cassava crop can be lost due to PPD in Africa [PMID 21526968]. Therefore, efforts are underway to characterize the biochemical pathways that contribute to PPD. The formation of scopolin,scopoletin, esculin, and esculetin begins in cassava plants shortly after they are cut and there is strong evidence that scopoletin contributes to the deterioration of cassava tubers. Scopoletin (7-hydroxy-6-methoxy coumarin) is a hydroxycoumarin. It is found in a number of plant species including Arabidopsis, cassava, sweet potato, sunflower, cotton and tobacco [PMID 19004461, 18547395]. Scopoletin is thought to be involved in plant defense responses. In tobacco, accumulation of scopoletin was shown to strongly correlate with tobacco mosaic virus-induced localized acquired resistance [PMID 12060240]. Scopoletin appears to have many pharmacological effects as well, such as antidepressant [PMID 20599906], anti-arthritic [PMID 21078410],and anti-gastro-esophageal inflammatory [PMID 21163341]. It may also help to ameliorate insulin resistance [PMID 20886413] treat of hypertriglyceridemia [PMID 17786283]. In addition, it was also shown to have antitermite activity [PMID 20563628]. About This Pathway Despite the importance of this pathway for plant and human health, many details on the reactions and enzymes involved in scopolin and scopoletin biosynythesis remain unclear, and may differ between different species. The first reaction, presumably catalyzed by a phenylalanine ammonia lyase in cassava, is likely found in all species. However, the downstream reactions including hydroxylations, isomerizations, etc., are generally less-well characterized and likely less conserved. For instance, genetic and biochemical evidence in Arabidopsis support the conclusion that in this species scopoletin is derived from feruloyl-CoA, not ferulate [PMID 18547395], as shown in the scopoletin biosynthesis parthway. However, experiments carried out using isotopically labeled substrates did not reveal a CoA dependence for scopolin biosynthesis in cassava as depicted in this pathway [PMID 19004461]. At least three different biosynthetic routes for scopolin have been suggested [PMID 19004461] however, isotopic feeding experiments reveal that the dominant pathway for scopolin biosynthesis proceeds through ferulate. In contrast, esculetin and esculin are primarily made via 2'4'-dihydroxycinnamate. Only a small amount of esculetin is methylated to form scopoletin in Manihot esculenta [PMID 19004461].
